Organism: Debaryomyces fabryi. Proteins placed by automatic annotation (unreviewed entries).

Sub-pathway: AMP from adenine
Step 1 of 1: adenine phosphoribosyltransferase (EC 2.4.2.7). Genes: AC631_03688 (A0A0V1PWI4)
  AMP + diphosphate = 5-phospho-alpha-D-ribose 1-diphosphate + adenine [RHEA:16609]

Sub-pathway: AMP from adenosine
Step 1 of 1: adenosine kinase (EC 2.7.1.20). Genes: AC631_00359 (A0A0V1Q5Y0)
  adenosine + ATP = AMP + ADP + H(+) [RHEA:20824]

Pathway: AMP biosynthesis via salvage pathway (purine metabolism) in Debaryomyces fabryi.
